Organism: Beta vulgaris
Source: MapMan bin assignment (PLAZA 5.0)

Genes assigned to this bin (2):
- EL10Ac1g00719
- EL10Ac3g06247

MapMan bin: Protein homeostasis > ubiquitin-proteasome system > ubiquitin-fold protein deconjugation > ubiquitin deconjugation > OTU deubiquitinase activities > deubiquitinase (OTU5)
Identifier: 19.2.3.1.2.4
Parent bin: Protein homeostasis > ubiquitin-proteasome system > ubiquitin-fold protein deconjugation > ubiquitin deconjugation > OTU deubiquitinase activities
